# Flagellar assembly - Acinetobacter radioresistens
KEGG pathway arj02040
Organism: Acinetobacter radioresistens (Prokaryotes > Bacteria > other Gammaproteobacteria > Acinetobacter)
Derived from the reference map by orthology, which does not show that the pathway is active here.
Class: Cellular Processes > Cell motility

[Genes]
DOM24_03295: RNA polymerase sigma factor RpoD [K03086]
DOM24_12095: RNA polymerase factor sigma-54 [K03092]

[Related pathways]
Bacterial secretion system
